# Protein homeostasis > proteolysis > serine-type peptidase activities > chloroplast Clp-type protease complex > adaptor component ClpF

Organism: Secale cereale
Source: MapMan bin assignment (PLAZA 5.0)

Genes assigned to this bin (1):
- GWHGASIY016067

Identifier: 19.4.2.9.7
Parent bin: Protein homeostasis > proteolysis > serine-type peptidase activities > chloroplast Clp-type protease complex
